EMBL GEMs Sporichthya polymorpha DSM 43042: Energy Metabolism
Organism: Sporichthya polymorpha DSM 43042
3 reactions and 4 genes.
The model file names no subsystems; reactions are grouped by the subsystem or pathway that their identifiers have in BiGG, VMH, KEGG or MetaCyc, so a group may be only a fragment of its pathway.

reaction | equation | compartment | EC | gene rule | PMID
Menaquinone:FAD oxidoreductase | FADH2 + Menaquinone 8 → FAD + Menaquinol 8 | cytosol | - | WP_019876343.1 and WP_019876344.1 and WP_084671686.1 | -
NAD:FAD oxidoreductase | FADH2 + 2 NAD+ + Ferredoxin (reduced form 4:2) ⇌ FAD + 2 NADH + Ferredoxin (oxidized form 4:2) | cytosol | - | WP_019876343.1 and WP_019876344.1 | -
NADH dehydrogenase | 3 H+ [cytosol] + NADH [cytosol] + Ubiquinone [cytosol] → NAD+ [cytosol] + 2 H+ [extracellular space] + Ubiquinol [cytosol] | several | - | WP_019878059.1 | -

Genes: WP_019876343.1, WP_019876344.1, WP_084671686.1, WP_019878059.1